FoF1-type ATP synthase in Sphaerobacter thermophilus DSM 20745

Genome GCF_000024985.1 (Other_Bacteria); 8 of 12 orthologous groups present.

- AtpA, FoF1-type ATP synthase, alpha subunit (COG0056; EC 7.1.2.2): STHE_RS07195 (WP_012871905.1, 507 aa)
  ATP + H2O + 4 H(+)(in) = ADP + phosphate + 5 H(+)(out)
- AtpD, FoF1-type ATP synthase, beta subunit (COG0055; EC 7.1.2.2): STHE_RS07185 (WP_012871903.1, 469 aa)
  ATP + H2O + 4 H(+)(in) = ADP + phosphate + 5 H(+)(out)
- AtpG, FoF1-type ATP synthase, gamma subunit (COG0224; EC 7.1.2.2): STHE_RS07190 (WP_012871904.1, 289 aa)
  ATP + H2O + 4 H(+)(in) = ADP + phosphate + 5 H(+)(out)
- AtpH, FoF1-type ATP synthase, delta subunit (COG0712; EC 7.1.2.2): STHE_RS07200 (WP_012871906.1, 177 aa)
  ATP + H2O + 4 H(+)(in) = ADP + phosphate + 5 H(+)(out)
- AtpC, FoF1-type ATP synthase, epsilon subunit (COG0355; EC 7.1.2.2): STHE_RS07180 (WP_012871902.1, 149 aa)
  ATP + H2O + 4 H(+)(in) = ADP + phosphate + 5 H(+)(out)
- AtpB, FoF1-type ATP synthase, membrane subunit a (COG0356; EC 7.1.2.2): STHE_RS07215 (WP_012871909.1, 279 aa)
  ATP + H2O + 4 H(+)(in) = ADP + phosphate + 5 H(+)(out)
- AtpF, FoF1-type ATP synthase, membrane subunit b or b' (COG0711; EC 7.1.2.2): STHE_RS07205 (WP_012871907.1, 167 aa)
  ATP + H2O + 4 H(+)(in) = ADP + phosphate + 5 H(+)(out)
- AtpE, FoF1-type ATP synthase, membrane subunit c/Archaeal/vacuolar-type H+-ATPase, subunit K (COG0636; EC 7.1.2.2): STHE_RS07210 (WP_012871908.1, 81 aa)
  ATP + H2O + 4 H(+)(in) = ADP + phosphate + 5 H(+)(out)
Not found in this genome: AtpI (COG3312), AtpZ (COG5336), Atp1 (COG5756), AtpR (COG5757)
